# Chromatin organisation > histone chaperone activities > CAF1 histone chaperone complex > component CAF1c/MSI

Organism: Hordeum vulgare
Source: MapMan bin assignment (PLAZA 5.0)

Genes assigned to this bin (3):
- Horvu_MOREX_5H01G495500
- Horvu_MOREX_3H01G397300
- Horvu_MOREX_5H01G549100

Identifier: 12.2.1.3
Parent bin: Chromatin organisation > histone chaperone activities > CAF1 histone chaperone complex
